Organism: Nitrincola tibetensis. Proteins placed by automatic annotation (unreviewed entries).

Member: dTDP-4-dehydrorhamnose reductase (EC 1.1.1.133). Genes: rfbD (DN062_08370, A0A364NM97), rfbD (DN062_08720, A0A364NMN0), rfbD (DN062_02685, A0A364NQ86)
  dTDP-beta-L-rhamnose + NADP(+) = dTDP-4-dehydro-beta-L-rhamnose + NADPH + H(+) [RHEA:21796]

Pathway: LPS O-antigen biosynthesis (bacterial outer membrane biogenesis) in Nitrincola tibetensis.
